Organism: Rhizobium subbaraonis. Proteins placed by automatic annotation (unreviewed entries).

Sub-pathway: 2,5-dioxopentanoate from D-glucarate
Step 2 of 2: 5-dehydro-4-deoxyglucarate dehydratase (EC 4.2.1.41). Genes: SAMN05892877_102189 (A0A285U367)
  5-dehydro-4-deoxy-D-glucarate + H(+) = 2,5-dioxopentanoate + CO2 + H2O [RHEA:24608]

Pathway: D-glucarate degradation (carbohydrate acid metabolism) in Rhizobium subbaraonis.
